Organism: Otus sunia. Proteins placed by automatic annotation (unreviewed entries).

Sub-pathway: D-glucuronate from myo-inositol
Step 1 of 1: inositol oxygenase (EC 1.13.99.1). Genes: ENSOSUG00000008371.1 (A0A8C8AVM3)
  myo-inositol + O2 = D-glucuronate + H2O + H(+) [RHEA:23696]

Pathway: myo-inositol degradation into D-glucuronate (polyol metabolism) in Otus sunia.
